Fatty acids biosynthesis in Kerstersia gyiorum SWMUKG01

Genome GCF_004551665.1 (Betaproteobacteria); 15 of 15 orthologous groups present.

- AccA, Acetyl-CoA carboxylase alpha subunit (COG0825; EC 6.4.1.2): EHF36_RS12045 (WP_068370343.1, 321 aa)
  hydrogencarbonate + acetyl-CoA + ATP = malonyl-CoA + ADP + phosphate + H(+)
- AccB, Biotin carboxyl carrier protein (COG0511): EHF36_RS00945 (WP_068372736.1, 152 aa)
- AccC, Biotin carboxylase (COG0439; EC 6.3.4.14): EHF36_RS00950 (WP_068372735.1, 448 aa)
  N(6)-biotinyl-L-lysyl-[protein] + hydrogencarbonate + ATP = N(6)-carboxybiotinyl-L-lysyl-[protein] + ADP + phosphate + H(+)
- AccD, Acetyl-CoA carboxylase beta subunit (COG0777; EC 6.4.1.2): EHF36_RS13885 (WP_127775052.1, 290 aa)
  hydrogencarbonate + acetyl-CoA + ATP = malonyl-CoA + ADP + phosphate + H(+)
- FabD, Malonyl CoA-acyl carrier protein transacylase (COG0331; EC 2.3.1.39): EHF36_RS13780 (WP_068366777.1, 311 aa)
  holo-[ACP] + malonyl-CoA = malonyl-[ACP] + CoA
- FabH, 3-oxoacyl-[acyl-carrier-protein] synthase III (COG0332; EC 2.3.1.41;EC 2.3.1.180): EHF36_RS05140 (WP_134838204.1, 335 aa), EHF36_RS13785 (WP_068366779.1, 324 aa)
  a fatty acyl-[ACP] + malonyl-[ACP] + H(+) = a 3-oxoacyl-[ACP] + holo-[ACP] + CO2; malonyl-[ACP] + acetyl-CoA + H(+) = 3-oxobutanoyl-[ACP] + CO2 + CoA
- FabG, 3-oxoacyl-[acyl-carrier-protein] reductase (COG1028; EC 1.1.1.100): EHF36_RS00110 (WP_068373537.1, 261 aa), EHF36_RS01110 (WP_205704130.1, 250 aa), EHF36_RS01275 (WP_205704156.1, 255 aa), EHF36_RS01295 (WP_240733274.1, 294 aa), EHF36_RS01490 (WP_068371413.1, 265 aa), EHF36_RS01860 (WP_068371198.1, 262 aa), EHF36_RS02605 (WP_134838040.1, 281 aa), EHF36_RS03190 (WP_130487659.1, 268 aa), EHF36_RS03245 (WP_127773216.1, 253 aa), EHF36_RS04680 (WP_276321602.1, 168 aa), EHF36_RS05740 (WP_068368961.1, 260 aa), EHF36_RS06165 (WP_134838276.1, 265 aa), EHF36_RS07030 (WP_134838331.1, 254 aa), EHF36_RS07885 (WP_068367929.1, 252 aa), EHF36_RS08365 (WP_130487026.1, 249 aa), EHF36_RS08990 (WP_068369515.1, 253 aa), EHF36_RS09655 (WP_068369820.1, 262 aa), EHF36_RS09715 (WP_134838493.1, 242 aa), EHF36_RS09880 (WP_068369913.1, 245 aa), EHF36_RS10480 (WP_068370723.1, 270 aa), EHF36_RS11385 (WP_068374565.1, 241 aa), EHF36_RS11470 (WP_068370149.1, 245 aa), EHF36_RS12130 (WP_068370367.1, 257 aa), EHF36_RS12730 (WP_068367642.1, 259 aa), EHF36_RS12735 (WP_134838732.1, 262 aa), EHF36_RS12740 (WP_134838733.1, 249 aa), EHF36_RS13775 (WP_134838789.1, 249 aa), EHF36_RS13910 (WP_134838793.1, 258 aa), EHF36_RS14080 (WP_134838799.1, 254 aa), EHF36_RS15440 (WP_134838883.1, 252 aa), EHF36_RS16085 (WP_068367586.1, 246 aa), EHF36_RS16100 (WP_134838906.1, 262 aa), EHF36_RS17735 (WP_240733229.1, 122 aa), EHF36_RS17840 (WP_276321601.1, 78 aa)
  a (3R)-hydroxyacyl-[ACP] + NADP(+) = a 3-oxoacyl-[ACP] + NADPH + H(+)
- FabA, 3-hydroxymyristoyl/3-hydroxydecanoyl-[acyl carrier protein] dehydratase (COG0764; EC 4.2.1.59): EHF36_RS08620 (WP_068372276.1, 153 aa)
  a (3R)-hydroxyacyl-[ACP] = a (2E)-enoyl-[ACP] + H2O
- FabI, Enoyl-[acyl-carrier-protein] reductase (COG0623; EC 1.3.1.9): EHF36_RS09920 (WP_068369932.1, 256 aa), EHF36_RS15475 (WP_134838886.1, 261 aa)
  a 2,3-saturated acyl-[ACP] + NAD(+) = a (2E)-enoyl-[ACP] + NADH + H(+)
- FabB, 3-oxoacyl-[acyl-carrier-protein] synthase (COG0304; EC 2.3.1.41): EHF36_RS13765 (WP_127775038.1, 409 aa)
  a fatty acyl-[ACP] + malonyl-[ACP] + H(+) = a 3-oxoacyl-[ACP] + holo-[ACP] + CO2
- PaaJ, Acetyl-CoA acetyltransferase (COG0183; EC 2.3.1.9): EHF36_RS02280 (WP_134838020.1, 440 aa), EHF36_RS02300 (WP_134838021.1, 400 aa), EHF36_RS03770 (WP_068374867.1, 393 aa), EHF36_RS03920 (WP_068371713.1, 401 aa), EHF36_RS07015 (WP_134838330.1, 400 aa), EHF36_RS07235 (WP_134838997.1, 379 aa), EHF36_RS07865 (WP_083969418.1, 387 aa), EHF36_RS09725 (WP_134838495.1, 402 aa), EHF36_RS09940 (WP_068369944.1, 392 aa), EHF36_RS12110 (WP_068370358.1, 373 aa)
  2 acetyl-CoA = acetoacetyl-CoA + CoA
- FadB, 3-hydroxyacyl-CoA dehydrogenase (COG1250; EC 1.1.1.35): EHF36_RS02285 (WP_068371068.1, 644 aa), EHF36_RS02295 (WP_130487544.1, 799 aa), EHF36_RS03900 (WP_134838115.1, 681 aa), EHF36_RS09020 (WP_134838446.1, 313 aa), EHF36_RS10590 (WP_276321686.1, 309 aa), EHF36_RS12115 (WP_134838676.1, 766 aa), EHF36_RS13515 (WP_134838775.1, 796 aa)
  a (3S)-3-hydroxyacyl-CoA + NAD(+) = a 3-oxoacyl-CoA + NADH + H(+)
- CaiD, Enoyl-CoA hydratase/carnithine racemase (COG1024; EC 4.2.1.17;EC 4.2.1.149): EHF36_RS02285 (WP_068371068.1, 644 aa), EHF36_RS02295 (WP_130487544.1, 799 aa), EHF36_RS03780 (WP_134838107.1, 262 aa), EHF36_RS03865 (WP_134838112.1, 267 aa), EHF36_RS03900 (WP_134838115.1, 681 aa), EHF36_RS07020 (WP_068368342.1, 262 aa), EHF36_RS07345 (WP_068368178.1, 257 aa), EHF36_RS12115 (WP_134838676.1, 766 aa), EHF36_RS13515 (WP_134838775.1, 796 aa)
  (1) a 4-saturated-(3S)-3-hydroxyacyl-CoA = a (3E)-enoyl-CoA + H2O. (2) a (3S)-3-hydroxyacyl-CoA = a (2E)-enoyl-CoA + H2O; (R)-carnitinyl-CoA = crotonobetainyl-CoA + H2O
- CaiA, Acyl-CoA dehydrogenase (COG1960; EC 1.3.99.-): EHF36_RS00495 (WP_134837916.1, 410 aa), EHF36_RS02275 (WP_068371075.1, 779 aa), EHF36_RS03380 (WP_134838075.1, 424 aa), EHF36_RS03385 (WP_083969763.1, 420 aa), EHF36_RS06545 (WP_134838302.1, 436 aa), EHF36_RS06985 (WP_134838325.1, 597 aa), EHF36_RS12120 (WP_134838677.1, 585 aa), EHF36_RS14235 (WP_134838811.1, 413 aa), EHF36_RS14250 (WP_068366932.1, 416 aa), EHF36_RS15920 (WP_068367530.1, 391 aa)
- AcpP, Acyl carrier protein (COG0236): EHF36_RS13770 (WP_068366772.1, 79 aa)
